D-ribose degradation in Bifidobacterium ruminantium

Class: Carbohydrate metabolism. Proteins placed by automatic annotation (unreviewed entries).

Sub-pathway: D-ribose 5-phosphate from beta-D-ribopyranose
Step 2 of 2: ribokinase (EC 2.7.1.15). Genes: rbsK (BRUM_1481, A0A087CRZ2)
  D-ribose + ATP = D-ribose 5-phosphate + ADP + H(+) [RHEA:13697]
